A KEGG organism pathway
Organism: Pseudolabrys taiwanensis (Prokaryotes > Bacteria > Alphaproteobacteria > Pseudolabrys)
The steps and any description are KEGG's general ones. This genome's genes are matched to them by orthology.

[Reaction sequence 1]
Step 1: 5-(2-Hydroxyethyl)-4-methylthiazole => 4-Methyl-5-(2-phosphooxyethyl)thiazole. ATP + 5-(2-Hydroxyethyl)-4-methylthiazole <=> ADP + 4-Methyl-5-(2-phosphooxyethyl)thiazole (R04448, EC 2.7.1.50). Catalysed by hydroxyethylthiazole kinase: DW352_00290, DW352_10975.
Step 2: New starting compound: 4-Amino-5-hydroxymethyl-2-methylpyrimidine => 4-Amino-2-methyl-5-(phosphooxymethyl)pyrimidine. ATP + 4-Amino-5-hydroxymethyl-2-methylpyrimidine <=> ADP + 4-Amino-2-methyl-5-(phosphooxymethyl)pyrimidine (R03471, EC 2.7.1.49). Catalysed by hydroxymethylpyrimidine/phosphomethylpyrimidine kinase: thiD (DW352_00295).
Step 3: 4-Amino-2-methyl-5-(phosphooxymethyl)pyrimidine => 4-Amino-5-hydroxymethyl-2-methylpyrimidine diphosphate. ATP + 4-Amino-2-methyl-5-(phosphooxymethyl)pyrimidine <=> ADP + 4-Amino-5-hydroxymethyl-2-methylpyrimidine diphosphate (R04509, EC 2.7.4.7). Catalysed by hydroxymethylpyrimidine/phosphomethylpyrimidine kinase: thiD.
Step 4: 4-Amino-5-hydroxymethyl-2-methylpyrimidine diphosphate + 4-Methyl-5-(2-phosphooxyethyl)thiazole => Thiamin monophosphate. 4-Amino-5-hydroxymethyl-2-methylpyrimidine diphosphate + 4-Methyl-5-(2-phosphooxyethyl)thiazole <=> Diphosphate + Thiamin monophosphate (R03223, EC 2.5.1.3). Catalysed by thiamine-phosphate pyrophosphorylase: DW352_11330, DW352_24095.

[Reaction sequence 2 (genes listed for only part of it)]
Step 1: Sulfur-carrier protein => Adenylyl-[sulfur-carrier protein]. Reaction R07459. No gene is listed for this step.
Step 2: Adenylyl-[sulfur-carrier protein] => Thiocarboxy-[sulfur-carrier protein]. Reaction R07461. No gene is listed for this step.
Step 3: New starting compound: Glycine => Iminoglycine. Glycine + Oxygen <=> Iminoglycine + Hydrogen peroxide (R07463, EC 1.4.3.19). Catalysed by glycine oxidase: DW352_24110.
Step 4: 1-Deoxy-D-xylulose 5-phosphate + Iminoglycine + Thiocarboxy-[sulfur-carrier protein] => 2-[(2R,5Z)-2-Carboxy-4-methylthiazol-5(2H)-ylidene]ethyl phosphate. 1-Deoxy-D-xylulose 5-phosphate + Iminoglycine + Thiocarboxy-[sulfur-carrier protein] <=> 2-[(2R,5Z)-2-Carboxy-4-methylthiazol-5(2H)-ylidene]ethyl phosphate + Sulfur-carrier protein + 2 H2O (R10247, EC 2.8.1.10). Catalysed by thiazole synthase: DW352_24100.
Step 5: 2-[(2R,5Z)-2-Carboxy-4-methylthiazol-5(2H)-ylidene]ethyl phosphate => 2-(2-Carboxy-4-methylthiazol-5-yl)ethyl phosphate. Reaction R09977. No gene is listed for this step.
Step 6: New starting compound: Aminoimidazole ribotide => 4-Amino-2-methyl-5-(phosphooxymethyl)pyrimidine. Aminoimidazole ribotide + S-Adenosyl-L-methionine <=> 4-Amino-2-methyl-5-(phosphooxymethyl)pyrimidine + 5'-Deoxyadenosine + L-Methionine + Formate + CO (R03472, EC 4.1.99.17). Catalysed by phosphomethylpyrimidine synthase: DW352_24090.
Step 7: 4-Amino-2-methyl-5-(phosphooxymethyl)pyrimidine => 4-Amino-5-hydroxymethyl-2-methylpyrimidine diphosphate. Reaction R04509 (thiD), as in step 3 of reaction sequence 1.
Step 8: 4-Amino-5-hydroxymethyl-2-methylpyrimidine diphosphate + 2-(2-Carboxy-4-methylthiazol-5-yl)ethyl phosphate => Thiamin monophosphate. 4-Amino-5-hydroxymethyl-2-methylpyrimidine diphosphate + 2-(2-Carboxy-4-methylthiazol-5-yl)ethyl phosphate <=> Thiamin monophosphate + Diphosphate + CO2 (R10712, EC 2.5.1.3). Catalysed by thiamine-phosphate pyrophosphorylase: DW352_11330, DW352_24095.
Step 9: Thiamin monophosphate => Thiamin diphosphate. ATP + Thiamin monophosphate <=> ADP + Thiamin diphosphate (R00617, EC 2.7.4.16). Catalysed by thiamine-monophosphate kinase: thiL (DW352_06735).

[Further reactions]
* Thiamin diphosphate => Thiamin triphosphate. Thiamin diphosphate + ADP <=> Thiamin triphosphate + AMP (R11319, EC 2.7.4.3). Catalysed by adenylate kinase: DW352_03060.
* D-Glyceraldehyde 3-phosphate + Pyruvate => 1-Deoxy-D-xylulose 5-phosphate. Pyruvate + D-Glyceraldehyde 3-phosphate <=> 1-Deoxy-D-xylulose 5-phosphate + CO2 (R05636, EC 2.2.1.7). Catalysed by 1-deoxy-D-xylulose-5-phosphate synthase: DW352_10875, DW352_21905.
* [Enzyme]-cysteine + L-Cysteine => [Enzyme]-S-sulfanylcysteine. [Enzyme]-cysteine + L-Cysteine <=> [Enzyme]-S-sulfanylcysteine + L-Alanine (R07460, EC 2.8.1.7). Catalysed by cysteine desulfurase: DW352_07630, DW352_11555.

Name of this pathway: Thiamine metabolism - Pseudolabrys taiwanensis
KEGG pathway ptaw00730
Class: Metabolism > Metabolism of cofactors and vitamins

[Modules complete in this genome]
* Thiamine salvage pathway, HMP/HET => TMP (M00899)
